(S)-allantoin degradation in Verruconis gallopava

Class: Nitrogen metabolism. Proteins placed by automatic annotation (unreviewed entries).

Sub-pathway: allantoate from (S)-allantoin
Step 1 of 1: allantoinase (EC 3.5.2.5). Genes: PV09_05758 (A0A0D2A977)
  (S)-allantoin + H2O = allantoate + H(+) [RHEA:17029]
